L-valine degradation in Cebus imitator

Class: Amino-acid degradation. Proteins placed by automatic annotation (unreviewed entries).

Member: 3-hydroxyisobutyrate dehydrogenase (EC 1.1.1.31). Genes: HIBADH (A0A2K5PQ23)
  3-hydroxy-2-methylpropanoate + NAD(+) = 2-methyl-3-oxopropanoate + NADH + H(+) [RHEA:17681]
Member: 3-hydroxyisobutyryl-CoA hydrolase (EC 3.1.2.4). Genes: HIBCH (A0A2K5RZX3)
  3-hydroxy-2-methylpropanoyl-CoA + H2O = 3-hydroxy-2-methylpropanoate + CoA + H(+) [RHEA:20888]
